tRNA modification in Fusobacterium nucleatum sub nucleatum ATCC 25586

Genome GCF_003019295.1 (Fusobacteriota); 35 of 67 orthologous groups present.

- DusA, tRNA-dihydrouridine synthase (COG0042; EC 1.3.1.91): C7Y58_RS06520 (WP_011016583.1, 307 aa)
- MiaA, tRNA A37 N6-isopentenylltransferase MiaA (COG0324; EC 2.5.1.75): C7Y58_RS03270 (WP_005903969.1, 303 aa)
- MiaB, tRNA A37 methylthiotransferase MiaB (COG0621; EC 2.8.4.3): C7Y58_RS05455 (WP_011016418.1, 435 aa), C7Y58_RS09090 (WP_011016990.1, 435 aa)
- TsaB, tRNA A37 threonylcarbamoyladenosine modification protein TsaB (COG1214): C7Y58_RS07670 (WP_011016759.1, 214 aa)
- TsaC, tRNA A37 threonylcarbamoyladenosine synthetase subunit TsaC/SUA5/YrdC (COG0009; EC 2.7.7.87): C7Y58_RS02895 (WP_011015966.1, 217 aa)
- TsaD, tRNA A37 threonylcarbamoyltransferase TsaD (COG0533; EC 2.3.1.234): C7Y58_RS05810 (WP_011016472.1, 341 aa)
- TsaE, tRNA A37 threonylcarbamoyladenosine biosynthesis protein TsaE (COG0802): C7Y58_RS07675 (WP_005903737.1, 153 aa)
- TcdA, tRNA A37 threonylcarbamoyladenosine dehydratase (COG1179): C7Y58_RS01270 (WP_005904278.1, 206 aa), C7Y58_RS06680 (WP_011016610.1, 234 aa)
- Bud32, tRNA A37 threonylcarbamoyltransferase component Bud32 (COG3642): C7Y58_RS09215 (WP_011017009.1, 240 aa)
- TrmB, tRNA G46 N7-methylase TrmB (COG0220; EC 2.1.1.33): C7Y58_RS00550 (WP_011015702.1, 640 aa)
- TrmD, tRNA G37 N-methylase TrmD (COG0336; EC 2.1.1.228): C7Y58_RS04475 (WP_011016280.1, 238 aa)
- MnmA, tRNA U34 2-thiouridine synthase MnmA/TrmU, contains the PP-loop ATPase domain (COG0482; EC 2.8.1.13): C7Y58_RS03255 (WP_106991729.1, 343 aa), C7Y58_RS05885 (WP_011016484.1, 333 aa), C7Y58_RS06875 (WP_011016634.1, 362 aa)
- MnmE, tRNA U34 5-carboxymethylaminomethyl modifying GTPase MnmE/TrmE (COG0486): C7Y58_RS02195 (WP_011016067.1, 455 aa)
- MnmG, tRNA U34 5-carboxymethylaminomethyl modifying enzyme MnmG/GidA (COG0445): C7Y58_RS01120 (WP_011015790.1, 633 aa), C7Y58_RS02190 (WP_011016068.1, 628 aa)
- PcnB, tRNA nucleotidyltransferase/poly(A) polymerase (COG0617; EC 2.7.7.72): C7Y58_RS04290 (WP_106991734.1, 451 aa)
- QueA, S-adenosylmethionine:tRNA-ribosyltransferase-isomerase (queuine synthetase) (COG0809; EC 2.4.99.17): C7Y58_RS09670 (WP_059222831.1, 343 aa)
- QueE, 7-carboxy-7-deazaguanine synthase NrdG/QueE (COG0602; EC:4.3.99.3): C7Y58_RS04620 (WP_005901774.1, 168 aa)
- SpoU, tRNA G18 (ribose-2'-O)-methylase SpoU (COG0566; EC 2.1.1.34): C7Y58_RS00120 (WP_011015648.1, 234 aa), C7Y58_RS07410 (WP_005903680.1, 256 aa)
- RluF, tRNA(Tyr)-35 pseudouridylate synthase RluF (COG1187): C7Y58_RS06640 (WP_011016603.1, 226 aa), C7Y58_RS06835 (WP_005903490.1, 234 aa)
- Tgt, Queuine/archaeosine tRNA-ribosyltransferase (COG0343; EC 2.4.2.29): C7Y58_RS10400 (WP_005902330.1, 373 aa)
- TilS, tRNA(Ile)-lysidine synthase TilS/MesJ or tRNA-C32 2-thiocytidine synthase TtcA (COG0037; EC 6.3.4.19;EC 2.8.1.-): C7Y58_RS00915 (WP_011015749.1, 373 aa), C7Y58_RS02975 (WP_011015953.1, 448 aa), C7Y58_RS07375 (WP_005903362.1, 277 aa)
- TmcA, tRNA(Met) C34 N-acetyltransferase TmcA (COG1444; EC 2.3.1.193): C7Y58_RS09935 (WP_147373198.1, 147 aa)
- TmcAL, tRNA(Met) C34-N4-acetylcytidine synthase TmcAL (COG1323; EC 6.3.4.-): C7Y58_RS06715 (WP_005902445.1, 396 aa)
- Trm4, tRNA-C34 or C48 C5-methylase Trm4/Trm9 (COG0144; EC:2.1.1.229;EC 2.1.1.-): C7Y58_RS04625 (WP_011016304.1, 435 aa)
- TrmA, tRNA/tmRNA/rRNA uracil-C5-methylase, TrmA/RlmC/RlmD family (COG2265; EC 2.1.1.35;EC 2.1.1.189;EC 2.1.1.190): C7Y58_RS01070 (WP_147373001.1, 452 aa)
- TrmFO, Folate-dependent tRNA-U54 methylase TrmFO/GidA (COG1206; EC 2.1.1.74): C7Y58_RS08385 (WP_011016878.1, 434 aa)
- CmoB, tRNA-U34 carboxymethyltransferase CmoB (COG0500; EC 2.5.1.-): C7Y58_RS06940 (WP_011016645.1, 412 aa)
- TapT, tRNA-U47 aminocarboxypropyltransferase TapT (COG1187; EC:2.5.1.25): C7Y58_RS06640 (WP_011016603.1, 226 aa), C7Y58_RS06835 (WP_005903490.1, 234 aa)
- TrmL, tRNA(Leu) C34 or U34 (ribose-2'-O)-methylase TrmL, contains SPOUT domain (COG0219; EC 2.1.1.207): C7Y58_RS07090 (WP_011016664.1, 150 aa)
- TrmN6, tRNA1(Val) A37 N6-methylase TrmN6 (COG4123; EC 2.1.1.223): C7Y58_RS06960 (WP_005903463.1, 243 aa), C7Y58_RS07565 (WP_011016742.1, 223 aa)
- TrmR, tRNA 5-hydroxyU34 O-methylase TrmR/YrrM (COG4122; EC 2.1.1.-): C7Y58_RS04630 (WP_011016305.1, 215 aa)
- Trm14, tRNA-G6 N2-methylase Trm14 (COG0116; EC 2.1.1.256): C7Y58_RS04780 (WP_011016322.1, 379 aa)
- TruA, tRNA-U38,U39,U40 pseudouridine synthase TruA (COG0101; EC 5.4.99.12): C7Y58_RS00520 (WP_187106042.1, 245 aa)
- TruB, tRNA-U55 pseudouridine synthase TruB (COG0130; EC 5.4.99.25): C7Y58_RS06235 (WP_011016546.1, 287 aa)
- Tyw1, Wyosine [tRNA(Phe)-imidazoG37] synthetase (COG0731; EC 4.1.3.44): C7Y58_RS01600 (WP_005903868.1, 284 aa)
Not found in this genome: MiaE (COG4445), Pcc1 (COG2892), Trm11 (COG1041), MnmC (COG4121), QueC (COG0603), QueD (COG0720), QueFC (COG0780), QueG (COG1600), CCA1 (COG1746), Cgi121 (COG1617), Gcd14 (COG2519), Pus10 (COG1258), SEN2 (COG1676), SelU (COG2603), TadA (COG0590), Tan1 (COG1818), Thg1 (COG4021), TiaS (COG1571), Trl1 (COG5324), Trm5 (COG2520), Trm7 (COG0293), TrmJ (COG0565), Dcm (COG0270), CmoM (COG2227), TrmK (COG2384), TrmO (COG1720), TrmY (COG1901), Trm1 (COG1867), Trm10 (COG2419), TruD (COG0585), Tyw3 (COG1590),  (COG2117)
